Pathway: Ribosome - Aquipseudomonas alcaligenes
KEGG pathway palc03010
Organism: Aquipseudomonas alcaligenes (Prokaryotes > Bacteria > other Gammaproteobacteria > Aquipseudomonas)
Projected from a reference pathway through KEGG orthologs, so not all of it need apply to this organism.
Only part of this genome's gene assignments is listed here.
Class: Genetic Information Processing > Translation

Genes
* rrf (A0T30_06075): 5S ribosomal RNA [K01985]
* rrf (A0T30_13400): 5S ribosomal RNA [K01985]
* rrf (A0T30_19895): 5S ribosomal RNA [K01985]
* A0T30_19835: 50S ribosomal protein L1 [K02863]
* rplJ (A0T30_19830): large subunit ribosomal protein L10 [K02864]
* A0T30_05755: 50S ribosomal protein L13 [K02871]
* A0T30_19750: 50S ribosomal protein L16 [K02878]
* rplQ (A0T30_19655): large subunit ribosomal protein L17 [K02879]
* rplT (A0T30_13645): large subunit ribosomal protein L20 [K02887]
* rplU (A0T30_18885): large subunit ribosomal protein L21 [K02888]
* A0T30_19760: 50S ribosomal protein L22 [K02890]
* rplW (A0T30_19775): large subunit ribosomal protein L23 [K02892]
* rplX (A0T30_19730): large subunit ribosomal protein L24 [K02895]
* rpmA (A0T30_18880): large subunit ribosomal protein L27 [K02899]
* rpmB (A0T30_00990): large subunit ribosomal protein L28 [K02902]
* rpmE (A0T30_04340): large subunit ribosomal protein L31 [K02909]
* rpmF (A0T30_14290): large subunit ribosomal protein L32 [K02911]
* rpmG (A0T30_00985): large subunit ribosomal protein L33 [K02913]
* rpmH (A0T30_02000): large subunit ribosomal protein L34 [K02914]
* rplD (A0T30_19780): large subunit ribosomal protein L4 [K02926]
* rplL (A0T30_19825): large subunit ribosomal protein L7/L12 [K02935]
* rplI (A0T30_19235): large subunit ribosomal protein L9 [K02939]
* rpsA (A0T30_15185): small subunit ribosomal protein S1 [K02945]
* rpsJ (A0T30_19790): small subunit ribosomal protein S10 [K02946]
* A0T30_19810: 30S ribosomal protein S12 [K02950]
* rpsP (A0T30_17520): small subunit ribosomal protein S16 [K02959]
* A0T30_19740: 30S ribosomal protein S17 [K02961]
* rpsR (A0T30_19245): small subunit ribosomal protein S18 [K02963]
* rpsU (A0T30_20155): small subunit ribosomal protein S21 [K02970]
* A0T30_19700: 30S ribosomal protein S5 [K02988]
